Saccharomyces uvarum CBS7001

Carbohydrate-active enzymes of this genome, by CAZy family (locus or protein name [GenBank protein]).
Taxonomy ID: 230603
Lineage: cellular organisms; Eukaryota; Opisthokonta; Fungi; Dikarya; Ascomycota; saccharomyceta; Saccharomycotina; Saccharomycetes; Saccharomycetales; Saccharomycetaceae; Saccharomyces
Glycoside Hydrolases (GH) in 63 proteins; GlycosylTransferases (GT) in 69 proteins; Carbohydrate Esterases (CE) in 2 proteins; Auxiliary Activitys (AA) in 2 proteins; Carbohydrate-Binding Modules (CBM) in 14 proteins

GH5 (5): N7582_000452 [WBF11231.1]; N7582_001143 [WBF11884.1]; N7582_003970 [WBF14564.1]; N7582_002679 [WBF13333.1]; N7582_003049 [WBF13689.1]
GH13 (8): N7582_001656 [WBF12384.1]; N7582_000090 [WBF10869.1]; N7582_005436 [WBF15911.1]; N7582_005441 [WBF15916.1]; N7582_002858 [WBF13512.1]; N7582_002856 [WBF13510.1]; N7582_005438 [WBF15913.1]; N7582_004184 (fragment) [WBF14713.1]
GH13+GH133 (1): N7582_005866 [WBF16341.1]
GH15 (1): N7582_002951 [WBF13591.1]
GH16 (3): N7582_002295 [WBF12986.1]; N7582_002337 [WBF13028.1]; N7582_005842 [WBF16317.1]
GH17 (4): N7582_002142 [WBF12833.1]; N7582_002418 [WBF13109.1]; N7582_004607 [WBF15136.1]; N7582_002421 [WBF13112.1]
GH18 (1): N7582_000554 [WBF11333.1]
GH18+CBM19 (1): N7582_003957 [WBF14551.1]
GH27 (1): N7582_003299 [WBF13929.1]
GH28 (4): N7582_000002 [WBF10785.1]; N7582_005034 [WBF15540.1]; N7582_003092 [WBF13722.1]; N7582_003297 [WBF13927.1]
GH31 (1): N7582_001307 [WBF12048.1]
GH32 (1): N7582_002888 [WBF13528.1]
GH37 (2): N7582_000197 [WBF10976.1]; N7582_001110 [WBF11851.1]
GH38 (1): N7582_002029 [WBF12720.1]
GH47 (4): N7582_003273 [WBF13903.1]; N7582_003274 [WBF13904.1]; N7582_005399 [WBF15891.1]; N7582_003755 [WBF14349.1]
GH63 (1): N7582_002143 [WBF12834.1]
GH65 (1): N7582_005727 [WBF16202.1]
GH72 (3): N7582_004518 [WBF15047.1]; N7582_005166 [WBF15658.1]; N7582_005071 [WBF15563.1]
GH72+CBM43 (2): N7582_004008 [WBF14602.1]; N7582_004609 [WBF15138.1]
GH76 (2): N7582_004541 [WBF15070.1]; N7582_003486 [WBF14096.1]
GH81 (2): N7582_003837 [WBF14431.1]; N7582_005032 [WBF15538.1]
GH132 (5): N7582_001826 [WBF12533.1]; N7582_004903 [WBF15409.1]; N7582_003569 [WBF14179.1]; N7582_002928 [WBF13568.1]; N7582_004547 [WBF15076.1]
GHnc (5): N7582_000756 [WBF11507.1]; N7582_001167 [WBF11908.1]; N7582_000262 [WBF11041.1]; N7582_000692 [WBF11471.1]; N7582_004499 [WBF15028.1]
GT1 (3): N7582_001160 [WBF11901.1]; N7582_002126 [WBF12817.1]; N7582_003872 [WBF14466.1]
GT2 (5): N7582_001126 [WBF11867.1]; N7582_000216 [WBF10995.1]; N7582_004788 [WBF15294.1]; N7582_005865 [WBF16340.1]; N7582_005487 [WBF15962.1]
GT3 (2): N7582_001735 [WBF12442.1]; N7582_003933 [WBF14527.1]
GT4 (3): N7582_002111 [WBF12802.1]; N7582_005537 [WBF16012.1]; N7582_004919 [WBF15425.1]
GT8 (3): N7582_001846 [WBF12553.1]; N7582_003584 [WBF14194.1]; N7582_002795 [WBF13449.1]
GT15 (9): N7582_001281 [WBF12022.1]; N7582_001288 [WBF12029.1]; N7582_001848 [WBF12555.1]; N7582_000657 [WBF11436.1]; N7582_005653 [WBF16128.1]; N7582_002964 [WBF13604.1]; N7582_004940 [WBF15446.1]; N7582_003587 [WBF14197.1]; N7582_002596 [WBF13250.1]
GT20 (4): N7582_001213 [WBF11954.1]; N7582_000281 [WBF11060.1]; N7582_004562 [WBF15091.1]; N7582_004218 [WBF14747.1]
GT22 (4): N7582_002041 [WBF12732.1]; N7582_004764 [WBF15270.1]; N7582_002640 [WBF13294.1]; N7582_004994 [WBF15500.1]
GT24 (1): N7582_002808 [WBF13462.1]
GT32 (4): N7582_001246 [WBF11987.1]; N7582_005650 [WBF16125.1]; N7582_003220 [WBF13850.1]; N7582_002133 [WBF12824.1]
GT33 (1): N7582_001199 [WBF11940.1]
GT34 (2): N7582_001887 [WBF12594.1]; N7582_000437 [WBF11216.1]
GT35 (1): N7582_005843 [WBF16318.1]
GT39 (8): N7582_001027 [WBF11768.1]; N7582_000041 [WBF10824.1]; N7582_000493 [WBF11272.1]; N7582_001026 [WBF11767.1]; N7582_002796 [WBF13450.1]; N7582_003286 [WBF13916.1]; N7582_002346 [WBF13037.1]; N7582_005396 [WBF15888.1]
GT48 (3): N7582_004608 [WBF15137.1]; N7582_002196 [WBF12887.1]; N7582_004007 [WBF14601.1]
GT50 (1): N7582_003166 [WBF13796.1]
GT57 (2): N7582_005196 [WBF15688.1]; N7582_002569 [WBF13223.1]
GT58 (1): N7582_000117 [WBF10896.1]
GT59 (1): N7582_002371 [WBF13062.1]
GT62 (3): N7582_001429 [WBF12157.1]; N7582_004203 [WBF14732.1]; N7582_005656 [WBF16131.1]
GT66 (1): N7582_002147 [WBF12838.1]
GT71 (6): N7582_000208 [WBF10987.1]; N7582_001890 [WBF12597.1]; N7582_001653 [WBF12381.1]; N7582_001462 [WBF12190.1]; N7582_005026 [WBF15532.1]; N7582_003028 [WBF13668.1]
GT76 (1): N7582_000200 [WBF10979.1]
CE4 (2): N7582_003976 [WBF14570.1]; N7582_003978 [WBF14572.1]
AA2 (1): N7582_003592 [WBF14202.1]
AA6 (1): N7582_000242 [WBF11021.1]
CBM18+GH16 (2): N7582_001425 [WBF12153.1]; N7582_003894 [WBF14488.1]
CBM21 (4): N7582_001523 [WBF12251.1]; N7582_002998 [WBF13638.1]; N7582_003947 [WBF14541.1]; N7582_002668 [WBF13322.1]
CBM48 (4): N7582_001491 [WBF12219.1]; N7582_001984 [WBF12675.1]; N7582_004804 [WBF15310.1]; N7582_005339 [WBF15831.1]
CBM48+GH13 (1): N7582_001441 [WBF12169.1]